Organism: Mariprofundus aestuarium. Proteins placed by automatic annotation (unreviewed entries).

Member: tRNA (guanine(46)-N(7))-methyltransferase (EC 2.1.1.33). Genes: trmB (Ga0123461_1730, A0A2K8KYY6)
  guanosine(46) in tRNA + S-adenosyl-L-methionine = N(7)-methylguanosine(46) in tRNA + S-adenosyl-L-homocysteine [RHEA:42708]

Pathway: N(7)-methylguanine-tRNA biosynthesis (trna modification) in Mariprofundus aestuarium.
